Organism: Achromobacter pulmonis. Proteins placed by automatic annotation (unreviewed entries).

Sub-pathway: L-threonine from L-aspartate
Step 1 of 5: aspartate kinase (EC 2.7.2.4). Genes: C1I89_09590 (A0A2N8KLV8), LMG26788_03917 (A0A6S7E316)
  L-aspartate + ATP = 4-phospho-L-aspartate + ADP [RHEA:23776]
Step 2 of 5: aspartate-semialdehyde dehydrogenase (EC 1.2.1.11). Genes: asd (C1I89_05130, A0A2N8KQP5), asd (LMG26788_05052, A0A6S7EK49)
  L-aspartate 4-semialdehyde + phosphate + NADP(+) = 4-phospho-L-aspartate + NADPH + H(+) [RHEA:24284]
Step 4 of 5: homoserine kinase (EC 2.7.1.39). Genes: thrB (C1I89_05330, A0A2N8KQN8), thrB_2 (LMG26788_04603, A0A6S7EGJ4)
  L-homoserine + ATP = O-phospho-L-homoserine + ADP + H(+) [RHEA:13985]

Not placed at a step:
Other members. Genes: C1I89_22770 (A0A2N8KDW9), hom (LMG26788_02370, A0A6S7DMP3)

Pathway: L-threonine biosynthesis (amino-acid biosynthesis) in Achromobacter pulmonis.
